Path2Models BMID000000141102: Zeatin biosynthesis
Organism: Pelotomaculum thermopropionicum (strain DSM 13744 / JCM 10971 / SI)
1 reaction and 1 gene.
The model assigns no subsystems; reactions are grouped by the KEGG pathway of their KEGG reaction, so a group may be only a fragment of its pathway. Arrows are two-way because the pipeline did not curate directions.

reaction | equation | compartment | EC | gene rule | PMID
delta2-isopentenyl-diphosphate:tRNA isopentenyltransferase | Dimethylallyl diphosphate + polynucleotide <=> diphosphate(3-) + tRNA containing 6-isopentenyladenosine | intracellular | 2.5.1.75, 2.5.1.8 | PTH_1344 | -